Organism: Setaria viridis

Inferred computationally, by protein orthology, from the curated rice pathway; names of forms and residue numbers follow that pathway's proteins.

Steps, following the curated links (steps without a link are placed after those that make their inputs):

1. fungal pathogen recognition step1 by LYP6
Inputs: LYP6 (LOC117852114) [plasma membrane] + chitin [extracellular region]
Outputs: chitin:LYP6 [plasma membrane]
Where:
  chitin = complex of GlcNAc
  GlcNAc = aldehydo-N-acetyl-D-glucosamine
  chitin:LYP6 = complex of LYP6 (LOC117852114), chitin (from fungal pathogen)
  chitin (from fungal pathogen) = complex of GlcNAc
Followed by: step 2

2. Fungal recognition step 2: LYP6:chitin activates CERK1
Inputs: CERK1:RacGEF1 + chitin:LYP6
Outputs: chitin:LYP6:phospho-CERK1:RacGEF1
Compartment: plasma membrane
Where:
  CERK1:RacGEF1 = complex of LOC117856877, CERK1 (SEVIR_6G234632v2)
  chitin:LYP6:phospho-CERK1:RacGEF1 = complex of chitin:LYP6, phospho-phosphorylated-CERK1 (SEVIR_6G234632v2), LOC117856877
  phospho-phosphorylated-CERK1 (SEVIR_6G234632v2): with phosphorylated residue
Followed by: step 3

3. Fungal recognition by LYP6 step 3: activation of Rac1
Inputs: GTP [cytosol] + Rac1GTPase:GDP [plasma membrane]
Outputs: GDP [cytosol] + Rac1GTPase:GTP [plasma membrane]
Catalyst: chitin:LYP6:phospho-CERK1:RacGEF1 [plasma membrane], guanyl-nucleotide exchange factor activity
Where:
  Rac1GTPase:GDP = complex of RAC1 (LOC117847274), GDP
  Rac1GTPase:GTP = complex of RAC1 (LOC117847274)
Followed by: step 10

4. Fungal recognition step 2: CEBiP:chitin activates CERK1
Inputs: CERK1:RacGEF1 + 2xCEBiP:Chitin
Outputs: Chitin:CEBiP:PhosCERK1:RacGEF1
Compartment: plasma membrane
Where:
  2xCEBiP:Chitin = complex of 2 CEBiP (LOC117835820), chitin (from fungal pathogen)
  Chitin:CEBiP:PhosCERK1:RacGEF1 = complex of LOC117856877, phospho-phosphorylated-CERK1 (SEVIR_6G234632v2), 2xCEBiP:Chitin

5. Fungal recognition Step 3: activation of Rac1 by Chitin: CEBiP:-phospho-CERK1:RacGEF1
Inputs: GTP [cytosol] + 2 Rac1GTPase:GDP [plasma membrane]
Outputs: GDP [cytosol] + Rac1GTPase:GTP [plasma membrane]
Catalyst: Chitin:CEBiP:PhosCERK1:RacGEF1 [plasma membrane], guanyl-nucleotide exchange factor activity
Followed by: step 10

6. Fungal recognition by LYP4 step 3: activation of Rac1
Inputs: GTP [cytosol] + Rac1GTPase:GDP [plasma membrane]
Outputs: GDP [cytosol] + Rac1GTPase:GTP [plasma membrane]
Catalyst: chitin:LYP4:phospho-CERK1:RacGEF1 [plasma membrane], guanyl-nucleotide exchange factor activity
Where:
  chitin:LYP4:phospho-CERK1:RacGEF1 = complex of chitin:LYP4, phospho-phosphorylated-CERK1 (SEVIR_6G234632v2), LOC117856877
  chitin:LYP4 = complex of LYP4 (LOC117842540), chitin (from fungal pathogen)
Followed by: step 10

7. Bacterial pathogen recognition by LYP4 step 3: activation of Rac1
Inputs: GTP [cytosol] + Rac1GTPase:GDP [plasma membrane]
Outputs: GDP [cytosol] + Rac1GTPase:GTP [plasma membrane]
Catalyst: peptidoglycan:LYP4:Phospho-CERK1:RacGEF1: [plasma membrane], guanyl-nucleotide exchange factor activity
Where:
  peptidoglycan:LYP4:Phospho-CERK1:RacGEF1: = complex of peptidoglycan:LYP4, phospho-phosphorylated-CERK1 (SEVIR_6G234632v2), LOC117856877
  peptidoglycan:LYP4 = complex of LYP4 (LOC117842540), Peptidoglycan (from bacterial pathogen)
  Peptidoglycan (from bacterial pathogen) = complex of peptidoglycan
  peptidoglycan (as a complex) = complex of peptidoglycan
Followed by: step 10

8. dephosphorylation of Rac1:GTP
Inputs: GDP [cytosol] + Rac1GTPase:GTP [plasma membrane]
Outputs: GTP [cytosol] + Rac1GTPase:GDP [plasma membrane]
Activated by: LOC117843737 [nucleoplasm]

9. Bacterial recognition by LYP6 step3:activation of Rac1 by LYP6:phospho-CERK1:RacGEF1
Inputs: GTP [cytosol] + Rac1GTPase:GDP [plasma membrane]
Outputs: GDP [cytosol] + Rac1GTPase:GTP [plasma membrane]
Catalyst: peptidoglycan:LYP6:phospho-CERK1:RacGEF1: [plasma membrane], GTP-dependent protein kinase activity (EC 2.7.11)
Where:
  peptidoglycan:LYP6:phospho-CERK1:RacGEF1: = complex of peptidoglycan:LYP6, phospho-phosphorylated-CERK1 (SEVIR_6G234632v2), LOC117856877
  peptidoglycan:LYP6 = complex of LYP6 (LOC117852114), Peptidoglycan (from bacterial pathogen)
Followed by: step 10

10. RBOHB generate superoxide in plasma membrane in response to biotic stress
Inputs: O2 + NADPH
Outputs: NADP+ + H+ + O2.-
Compartment: cytosol
Catalyst: phospho-phosphorylated-RBOHB (LOC117857395) [plasma membrane], oxidoreductase activity, acting on NAD(P)H (EC 1.6)
Where:
  O2.- = superoxide
  phospho-phosphorylated-RBOHB (LOC117857395): with phosphorylated residue

11. phosphorylation of SPL11
Inputs: SPL11 (LOC117849532)
Outputs: phospho-phosphorylated-SPL11 (LOC117849532)
Compartment: nucleoplasm
Catalyst: LOC117843737, protein kinase activity
Where:
  phospho-phosphorylated-SPL11 (LOC117849532): with phosphorylated residue

12. ubiquitination of SPIN6
Inputs: LOC117843737
Outputs: LOC117843737 {ubiquitinylated lysine}
Compartment: nucleoplasm
Catalyst: phospho-phosphorylated-SPL11 (LOC117849532), ubiquitin-ubiquitin ligase activity

13. Superoxide dismutase cytosol
Inputs: H+ + O2.-
Outputs: O2 + H2O2
Compartment: cytosol
Catalyst: SOD/SODCC, superoxide dismutase copper chaperone activity
Where:
  SOD/SODCC = any of LOC117844890, LOC117840278
Follows, from another pathway: RBOHs generate superoxide from oxygen in plasma membrane
Leads on, in another pathway, to: Catalase cytosol

14. phosphorylation of RBOHB by SDS2 complex
Inputs: RBOHB (LOC117857395)
Outputs: phospho-phosphorylated-RBOHB (LOC117857395)
Compartment: plasma membrane
Catalyst: phospho-phosphorylated-RLCK176 (LOC117847413) [cytosol], protein kinase activity
Where:
  phospho-phosphorylated-RLCK176 (LOC117847413): with phosphorylated residue

15. fungal pathogen recognition step1 by LYP4
Inputs: LYP4 (LOC117842540) [plasma membrane] + chitin [extracellular region]
Outputs: chitin:LYP4 [plasma membrane]

Participating genes (12): LOC117835820, LOC117840278, LOC117842540, LOC117843737, LOC117844890, LOC117847274, LOC117847413, LOC117849532, LOC117852114, LOC117856877, LOC117857395, SEVIR_6G234632v2

Pathway: Recognition of fungal and bacterial pathogens and immunity response
Plant Reactome R-SVI-9611432; GO: response to stress (GO:0006950)

Part of: Responses to stimuli: biotic stimuli and stresses